Quorum sensing - Mycobacterium saskatchewanense
KEGG pathway msak02024
Organism: Mycobacterium saskatchewanense (Prokaryotes > Bacteria > Actinomycetota > Mycobacterium)
Derived from the reference map by orthology, which does not show that the pathway is active here.
Class: Cellular Processes > Cellular community - prokaryotes

Quorum sensing (QS) is a regulatory system that allows bacteria to share information about cell density and adjust gene expression accordingly. All QS bacteria produce and release chemical signal molecules called autoinducers (AIs) that increase in concentration as a function of cell density. The most commonly studied AIs belong to one of the following three categories: acylated homoserine lactones, also referred to as AI-1, used by Gram-negative bacteria; peptide signals, used by Gram-positive bacteria; and AI-2, used by both Gram-negative and Gram-positive bacteria. QS can be divided into at least 4 steps: production of AIs by the bacterial cell; release of AIs, either actively or passively, into the surrounding environment; recognition of AIs by specific receptors; and leading to changes in gene regulation once they exceed a threshold concentration. The processes controlled by QS include virulence, competence, conjugation, antibiotic production, motility, sporulation, and biofilm formation.

[Genes]
  trpE (MSAS_03860): anthranilate synthase component 1 [K01657; EC 4.1.3.27]
  aroG (MSAS_11240): phospho-2-dehydro-3-deoxyheptonate aldolase [K01626; EC 2.5.1.54]
  kdpE (MSAS_23200): DNA-binding response regulator [K07667]
  gadB (MSAS_46130): glutamate decarboxylase [K01580; EC 4.1.1.15]
  MSAS_11770: spermidine/putrescine ABC transporter substrate-binding protein [K02055]
  MSAS_11750: ABC transporter permease [K02053]
  MSAS_11760: ABC transporter permease [K02054]
  MSAS_11780: ABC transporter ATP-binding protein [K02052]
  MSAS_21560: hypothetical protein [K01999]
  MSAS_47030: hypothetical protein [K01897; EC 6.2.1.3]
  MSAS_00300: AMP-dependent synthetase [K01897; EC 6.2.1.3]
  MSAS_11330: long-chain-fatty-acid--CoA ligase [K01897; EC 6.2.1.3]
  MSAS_15710: fatty-acyl-CoA synthase [K01897; EC 6.2.1.3]
  MSAS_24790: fatty acid--CoA ligase [K01897; EC 6.2.1.3]
  MSAS_28040: long-chain-fatty-acid--CoA ligase [K01897; EC 6.2.1.3]
  MSAS_31640: long-chain-fatty-acid--CoA ligase [K01897; EC 6.2.1.3]
  MSAS_30320: Crp/Fnr family transcriptional regulator [K10914]
  MSAS_32400: Crp/Fnr family transcriptional regulator [K10914]
  MSAS_46250: cAMP receptor protein [K10914]
  ribG (MSAS_01800): bifunctional diaminohydroxyphosphoribosylaminopyrimidine deaminase/5-amino-6-(5-phosphoribosylamino)uracil reductase [K11752; EC 3.5.4.26, 1.1.1.193]
  dppA (MSAS_30210): peptide ABC transporter substrate-binding protein [K15580]
  dppB (MSAS_30200): peptide ABC transporter [K15581]
  dppC (MSAS_30190): peptide ABC transporter permease [K15582]
  dppD (MSAS_30180): peptide ABC transporter ATP-binding protein [K10823, K15583]
  MSAS_00780: putative lipoprotein [K02035]
  yidC (MSAS_33600): membrane protein insertase YidC [K03217]
  secE (MSAS_44100): protein translocase subunit SecE [K03073]
  secG (MSAS_02100): putative protein-export membrane protein SecG [K03075]
  secY (MSAS_45530): protein translocase subunit SecY [K03076]
  MSAS_00750: hypothetical protein [K03210]
  secA1 (MSAS_48600): protein translocase subunit SecA 1 [K03070; EC 7.4.2.8]
  secA2 (MSAS_06970): protein translocase subunit SecA 2 [K03070; EC 7.4.2.8]
  ftsY (MSAS_53680): signal recognition particle receptor FtsY [K03110]
  ffh (MSAS_53740): signal recognition particle protein [K03106; EC 3.6.5.4]

[Compounds on the reference map, across all species]
Oxygen; Orthophosphate; Sulfate; Succinate semialdehyde; 4-Aminobutanoate; L-Noradrenaline; L-Adrenaline; L-Fucose; N-Butyryl-L-homoserine lactone; N-(3-Oxooctanoyl)homoserine lactone; N-Heptanoylhomoserine lactone; N-(3-Hydroxy-7-cis-tetradecenoyl)homoserine lactone; 2-Heptyl-3-hydroxy-quinolone; AI-2; 3',5'-Cyclic diGMP; CAI-1; N-Acyl-L-homoserine lactone; cis-11-Methyl-2-dodecenoic acid; 2-Heptyl-4(1H)-quinolone; N-(4-Coumaroyl)-L-homoserine lactone; (4S)-4-Hydroxy-5-phosphooxypentane-2,3-dione; N-(3-Hydroxybutanoyl)-L-homoserine lactone; N-Hexanoyl-L-homoserine lactone; N-(3-Oxohexanoyl)-L-homoserine lactone; N-Octanoyl-L-homoserine lactone; N-3-Hydroxyoctanoyl-L-homoserine lactone; N-3-Oxo-dodecanoyl-L-homoserine lactone; cis-2-Dodecenoic acid; AIP-1; CSP; CSP; Blp; SHP2; SHP3; cCF10; iCF10; cAD1; iAD1; ComX pheromone; PhrA pentapeptide; PhrC pentapeptide; PhrE pentapeptide; PhrF pentapeptide; PhrG pentapeptide; PhrH pentapeptide; PhrK pentapeptide; NprX peptide; PapR peptide; AIP-2; AIP-3; AIP-4; AgrD peptide; AgrD1 peptide; GBAP; R-THMF
